DNA replication in Bombilactobacillus apium

Class: Genetic information processing. Proteins placed by automatic annotation (unreviewed entries).

Member: ribonucleoside-diphosphate reductase (EC 1.17.4.1). Genes: nrdE (HU830_08530, A0A850QZ97), nrdF (HU830_08525, A0A850R2L9)
  a 2'-deoxyribonucleoside 5'-diphosphate + [thioredoxin]-disulfide + H2O = a ribonucleoside 5'-diphosphate + [thioredoxin]-dithiol [RHEA:23252]
